Organism: Callithrix jacchus

Receptors in cell-cell communication lists:
- ACVR1: listed by ConnectomeDB2025; inferred from the human pair; PMID 17311849, 19996292
- ACVR2A: listed by ConnectomeDB2025; inferred from the human pair; PMID 17311849, 22718755
- ACVR2B: listed by ConnectomeDB2025; inferred from the human pair; PMID 15851468, 17311849, 22718755
- ACVRL1: listed by ConnectomeDB2025; inferred from the human pair; PMID 15851468, 17068149, 17311849, 19956691, 22718755, 23029472, 32238803
- BMPR2: listed by ConnectomeDB2025; inferred from the human pair; PMID 15851468, 17311849, 22718755
- ENG: listed by ConnectomeDB2025; inferred from the human pair; PMID 17311849, 21737454, 28564608

Ligand: GDF2